RNA polymerase in Streptacidiphilus P02-A3a

Genome GCF_014084105.1 (Actinomycetota); 7 of 16 orthologous groups present.

- RpoA, DNA-directed RNA polymerase, alpha subunit/40 kD subunit (COG0202): GXP74_RS35075 (WP_182446179.1, 339 aa)
- RpoB, DNA-directed RNA polymerase, beta subunit/140 kD subunit (COG0085): GXP74_RS35315 (WP_182455303.1, 1157 aa)
- RpoC, DNA-directed RNA polymerase, beta' subunit/160 kD subunit (COG0086): GXP74_RS35310 (WP_182455302.1, 1299 aa)
- RpoD, DNA-directed RNA polymerase, sigma subunit (sigma70/sigma32) (COG0568): GXP74_RS08385 (WP_225447790.1, 400 aa), GXP74_RS32055 (WP_182454764.1, 542 aa), GXP74_RS36135 (WP_182455430.1, 323 aa)
- RpoE, DNA-directed RNA polymerase specialized sigma subunit, sigma24 family (COG1595): GXP74_RS01315 (WP_182449574.1, 288 aa), GXP74_RS01415 (WP_225447645.1, 192 aa), GXP74_RS01825 (WP_182449659.1, 217 aa), GXP74_RS04410 (WP_182450104.1, 160 aa), GXP74_RS04495 (WP_182450116.1, 292 aa), GXP74_RS05295 (WP_225447728.1, 274 aa), GXP74_RS05630 (WP_182456161.1, 222 aa), GXP74_RS07320 (WP_182450579.1, 168 aa), GXP74_RS07420 (WP_182450598.1, 168 aa), GXP74_RS15195 (WP_225448614.1, 175 aa), GXP74_RS18315 (WP_182452515.1, 637 aa), GXP74_RS19315 (WP_182452697.1, 192 aa), GXP74_RS20210 (WP_225448068.1, 177 aa), GXP74_RS21065 (WP_225448082.1, 177 aa), GXP74_RS23340 (WP_182453196.1, 321 aa), GXP74_RS25770 (WP_182453617.1, 217 aa), GXP74_RS27280 (WP_182453883.1, 174 aa), GXP74_RS27515 (WP_182453930.1, 180 aa), GXP74_RS28255 (WP_225448253.1, 196 aa), GXP74_RS28525 (WP_182456698.1, 298 aa), GXP74_RS29085 (WP_182454212.1, 309 aa), GXP74_RS33635 (WP_225448377.1, 173 aa), GXP74_RS34510 (WP_182456842.1, 229 aa), GXP74_RS34740 (WP_182455210.1, 442 aa), GXP74_RS34925 (WP_304940928.1, 194 aa), GXP74_RS35940 (WP_182455401.1, 206 aa), GXP74_RS36600 (WP_182456895.1, 244 aa), GXP74_RS36710 (WP_182455520.1, 603 aa), GXP74_RS36995 (WP_182456903.1, 170 aa), GXP74_RS37390 (WP_182455633.1, 293 aa), GXP74_RS37890 (WP_182455712.1, 671 aa), GXP74_RS38045 (WP_182455739.1, 195 aa), GXP74_RS38665 (WP_182455847.1, 295 aa), GXP74_RS39280 (WP_182455943.1, 192 aa), GXP74_RS39510 (WP_182455983.1, 199 aa), GXP74_RS39840 (WP_182456043.1, 260 aa)
- RpoZ, DNA-directed RNA polymerase, subunit K/omega (COG1758): GXP74_RS11505 (WP_030248832.1, 88 aa)
- FliA, DNA-directed RNA polymerase specialized sigma subunit (COG1191): GXP74_RS01000 (WP_225448539.1, 272 aa), GXP74_RS01005 (WP_182449521.1, 272 aa), GXP74_RS22215 (WP_182453001.1, 303 aa), GXP74_RS22415 (WP_225448659.1, 250 aa), GXP74_RS22455 (WP_182453041.1, 297 aa), GXP74_RS28755 (WP_182454152.1, 301 aa), GXP74_RS34420 (WP_225448395.1, 347 aa)
Not found in this genome: RpoE (COG3343), RpoEps (COG5503), RpoF (COG1460), RpoN (COG1508), RPB5 (COG2012), RPB7 (COG1095), RPB9 (COG1594), RPB11 (COG1761), RPC10 (COG1996)
